Organism: Tessaracoccus flavescens. Proteins placed by automatic annotation (unreviewed entries).

Sub-pathway: D-glyceraldehyde 3-phosphate and beta-D-fructose 6-phosphate from D-ribose 5-phosphate and D-xylulose 5-phosphate (non-oxidative stage)
Step 2 of 3: transaldolase (EC 2.2.1.2). Genes: tal (BW733_11610, A0A1Q2CZ63)
  D-sedoheptulose 7-phosphate + D-glyceraldehyde 3-phosphate = D-erythrose 4-phosphate + beta-D-fructose 6-phosphate [RHEA:17053]

Sub-pathway: D-ribulose 5-phosphate from D-glucose 6-phosphate (oxidative stage)
Step 1 of 3: glucose-6-phosphate dehydrogenase (NADP(+)) (EC 1.1.1.49); glucose-6-phosphate dehydrogenase [NAD(P)(+)] (EC 1.1.1.363). Genes: zwf (BW733_01870, A0A1Q2CUH9)
  D-glucose 6-phosphate + NADP(+) = 6-phospho-D-glucono-1,5-lactone + NADPH + H(+) [RHEA:15841]
Step 2 of 3: 6-phosphogluconolactonase (EC 3.1.1.31). Genes: pgl (BW733_01880, A0A1Q2CUI1)
  6-phospho-D-glucono-1,5-lactone + H2O = 6-phospho-D-gluconate + H(+) [RHEA:12556]
Step 3 of 3: phosphogluconate dehydrogenase (NADP(+)-dependent, decarboxylating) (EC 1.1.1.44). Genes: BW733_14060 (A0A1Q2D054)
  6-phospho-D-gluconate + NADP(+) = D-ribulose 5-phosphate + CO2 + NADPH [RHEA:10116]

Pathway: pentose phosphate pathway (carbohydrate degradation) in Tessaracoccus flavescens.
